A KEGG organism pathway
Organism: Bradyrhizobium oligotrophicum (Prokaryotes > Bacteria > Alphaproteobacteria > Bradyrhizobium)
Derived from the reference map by orthology, which does not show that the pathway is active here.

[Reaction sequence 1]
(1) L-Tyrosine <=> 3-(4-Hydroxyphenyl)pyruvate. L-Tyrosine + 2-Oxoglutarate <=> 3-(4-Hydroxyphenyl)pyruvate + L-Glutamate (R00734, EC 2.6.1.1, 2.6.1.57, 2.6.1.9). Catalysed by aspartate aminotransferase: S58_61440; histidinol-phosphate aminotransferase: S58_11600, S58_29380, S58_68110; aromatic-amino-acid transaminase: S58_36510.
(2) 3-(4-Hydroxyphenyl)pyruvate => Homogentisate. 3-(4-Hydroxyphenyl)pyruvate + Oxygen <=> Homogentisate + CO2 (R02521, EC 1.13.11.27). Catalysed by 4-hydroxyphenylpyruvate dioxygenase: S58_05320.
(3) Homogentisate => 4-Maleylacetoacetate. Homogentisate + Oxygen <=> 4-Maleylacetoacetate (R02519, EC 1.13.11.5). Catalysed by homogentisate 1,2-dioxygenase: S58_05280.
(4) 4-Maleylacetoacetate <=> 4-Fumarylacetoacetate (R03181, EC 5.2.1.2). Catalysed by maleylacetoacetate isomerase: S58_17390, S58_69550.
(5) 4-Fumarylacetoacetate => Acetoacetate + Fumarate. Acetoacetate + Fumarate <=> 4-Fumarylacetoacetate + H2O (R01364, EC 3.7.1.2). Catalysed by fumarylacetoacetase: S58_05290.

[Reaction sequence 2 (genes listed for only part of it)]
(1) 3,4-Dihydroxyphenylacetate <=> 2-Hydroxy-5-carboxymethylmuconate semialdehyde. 3,4-Dihydroxyphenylacetate + Oxygen <=> 2-Hydroxy-5-carboxymethylmuconate semialdehyde (R03303, EC 1.13.11.15). Catalysed by 3,4-dihydroxyphenylacetate 2,3-dioxygenase: S58_30090.
(2) 2-Hydroxy-5-carboxymethylmuconate semialdehyde <=> 5-Carboxymethyl-2-hydroxymuconate. 2-Hydroxy-5-carboxymethylmuconate semialdehyde + NAD+ + H2O <=> 5-Carboxymethyl-2-hydroxymuconate + NADH + H+ (R04418, EC 1.1.1.312, 1.2.1.60). Catalysed by 5-carboxymethyl-2-hydroxymuconic-semialdehyde dehydrogenase: S58_50190; 2-hydroxy-4-carboxymuconate semialdehyde hemiacetal dehydrogenase: S58_52560.
(3) 5-Carboxymethyl-2-hydroxymuconate <=> 5-Carboxy-2-oxohept-3-enedioate (R04379, EC 5.3.3.10). Catalysed by 5-carboxymethyl-2-hydroxymuconate isomerase: S58_50180.
(4) 5-Carboxy-2-oxohept-3-enedioate => 2-Hydroxyhepta-2,4-dienedioate. Reaction R04380. No gene is listed for this step.
(5) 2-Hydroxyhepta-2,4-dienedioate <=> 2-Oxohept-3-enedioate. Reaction R04134. No gene is listed for this step.

[Reaction sequence 3 (genes listed for only part of it)]
(1) L-Tyrosine => 3,4-Dihydroxy-L-phenylalanine. L-Tyrosine + Oxygen <=> 3,4-Dihydroxy-L-phenylalanine + H2O (R00731, EC 1.14.18.1). Catalysed by tyrosinase: S58_42440.
(2) 3,4-Dihydroxy-L-phenylalanine => Dopamine. 3,4-Dihydroxy-L-phenylalanine <=> Dopamine + CO2 (R02080, EC 4.1.1.28). Catalysed by aromatic-L-amino-acid/L-tryptophan decarboxylase: S58_26260.
(3) Dopamine => L-Noradrenaline. Reaction R02535. No gene is listed for this step.
(4) L-Noradrenaline => L-Adrenaline. Reaction R02533. No gene is listed for this step.

[Further reactions]
* 5,6-Dihydroxyindole => Indole-5,6-quinone. 2 5,6-Dihydroxyindole + Oxygen <=> 2 Indole-5,6-quinone + 2 H2O (R04884, EC 1.14.18.1). Catalysed by tyrosinase: S58_42440.
* L-Tyrosine => Tyramine. L-Tyrosine <=> Tyramine + CO2 (R00736, EC 4.1.1.28). Catalysed by aromatic-L-amino-acid/L-tryptophan decarboxylase: S58_26260.
* Tyramine => 4-Hydroxyphenylacetaldehyde. Tyramine + H2O + Oxygen <=> 4-Hydroxyphenylacetaldehyde + Ammonia + Hydrogen peroxide (R02382, EC 1.4.3.4). Catalysed by monoamine oxidase: S58_02720, S58_57110.
* 2,5-Dihydroxybenzoate => Maleylpyruvate. 2,5-Dihydroxybenzoate + Oxygen <=> Maleylpyruvate (R02656, EC 1.13.11.4). Catalysed by gentisate 1,2-dioxygenase: S58_69560.
* 3-Fumarylpyruvate => Pyruvate + Fumarate. 3-Fumarylpyruvate + H2O <=> Fumarate + Pyruvate (R01085, EC 3.7.1.20). Catalysed by fumarylpyruvate hydrolase: S58_22140, S58_24810.
* 4-Hydroxyphenylacetaldehyde => 4-Hydroxyphenylethanol. 4-Hydroxyphenylethanol + NAD+ <=> 4-Hydroxyphenylacetaldehyde + NADH + H+ (R04304, EC 1.1.1.90). Catalysed by aryl-alcohol dehydrogenase: S58_21380.
* L-Tyrosine => Dopaquinone. 3,4-Dihydroxy-L-phenylalanine + L-Tyrosine + Oxygen <=> Dopaquinone + 3,4-Dihydroxy-L-phenylalanine + H2O (R02078, EC 1.14.18.1). Catalysed by tyrosinase: S58_42440.
* 2-Hydroxy-5-carboxymethylmuconate semialdehyde <=> 5-Carboxymethyl-2-hydroxymuconate. 2-Hydroxy-5-carboxymethylmuconate semialdehyde + NADP+ + H2O <=> 5-Carboxymethyl-2-hydroxymuconate + NADPH + H+ (R04419, EC 1.1.1.312). Catalysed by 2-hydroxy-4-carboxymuconate semialdehyde hemiacetal dehydrogenase: S58_52560.
* 2-Hydroxyhepta-2,4-dienedioate => 2,4-Dihydroxyhept-2-enedioate. 2-Hydroxyhepta-2,4-dienedioate + H2O <=> 2,4-Dihydroxyhept-2-enedioate (R06897, EC 4.2.1.-). Catalysed by 2-oxo-hept-3-ene-1,7-dioate hydratase: S58_50170.
* 2,4-Dihydroxyhept-2-enedioate => Succinate semialdehyde. Succinate semialdehyde + Pyruvate <=> 2,4-Dihydroxyhept-2-enedioate (R01647, EC 4.1.2.52). Catalysed by 4-hydroxy-2-oxoheptanedioate aldolase: S58_48150, S58_50140.
* Succinate semialdehyde => Succinate. Succinate semialdehyde + NAD+ + H2O <=> Succinate + NADH + H+ (R00713, EC 1.2.1.16). Catalysed by succinate-semialdehyde dehydrogenase / glutarate-semialdehyde dehydrogenase: S58_00330, S58_10710, S58_37500.
* Succinate semialdehyde => Succinate. Succinate semialdehyde + NADP+ + H2O <=> Succinate + NADPH + H+ (R00714, EC 1.2.1.16, 1.2.1.79). Catalysed by succinate-semialdehyde dehydrogenase / glutarate-semialdehyde dehydrogenase: S58_00330, S58_10710, S58_37500.
* 2-Oxohept-3-enedioate => 2,4-Dihydroxyhept-2-enedioate. 2-Oxohept-3-enedioate + H2O <=> 2,4-Dihydroxyhept-2-enedioate (R04132, EC 4.2.1.-). Catalysed by 2-oxo-hept-3-ene-1,7-dioate hydratase: S58_50170.
* Dopamine => 3,4-Dihydroxyphenylacetaldehyde. Dopamine + H2O + Oxygen <=> 3,4-Dihydroxyphenylacetaldehyde + Ammonia + Hydrogen peroxide (R04300, EC 1.4.3.4). Catalysed by monoamine oxidase: S58_02720, S58_57110.
* 3-Methoxytyramine => 3-Methoxy-4-hydroxyphenylacetaldehyde. 3-Methoxytyramine + H2O + Oxygen <=> 3-Methoxy-4-hydroxyphenylacetaldehyde + Hydrogen peroxide + Ammonia (R04890, EC 1.4.3.4). Catalysed by monoamine oxidase: S58_02720, S58_57110.
* L-Noradrenaline => 3,4-Dihydroxymandelaldehyde. L-Noradrenaline + H2O + Oxygen <=> 3,4-Dihydroxymandelaldehyde + Ammonia + Hydrogen peroxide (R02532, EC 1.4.3.4). Catalysed by monoamine oxidase: S58_02720, S58_57110.
* L-Normetanephrine => 3-Methoxy-4-hydroxyphenylglycolaldehyde. L-Normetanephrine + H2O + Oxygen <=> 3-Methoxy-4-hydroxyphenylglycolaldehyde + Ammonia + Hydrogen peroxide (R04893, EC 1.4.3.4). Catalysed by monoamine oxidase: S58_02720, S58_57110.
* L-Adrenaline => 3,4-Dihydroxymandelaldehyde. L-Adrenaline + H2O + Oxygen <=> 3,4-Dihydroxymandelaldehyde + Methylamine + Hydrogen peroxide (R02919, EC 1.4.3.4). Catalysed by monoamine oxidase: S58_02720, S58_57110.
* L-Metanephrine => 3-Methoxy-4-hydroxyphenylglycolaldehyde. L-Metanephrine + H2O + Oxygen <=> 3-Methoxy-4-hydroxyphenylglycolaldehyde + Hydrogen peroxide + Methylamine (R04894, EC 1.4.3.4). Catalysed by monoamine oxidase: S58_02720, S58_57110.
* (R)-3-(4-Hydroxyphenyl)lactate <=> 3-(4-Hydroxyphenyl)pyruvate. (R)-3-(4-Hydroxyphenyl)lactate + NAD+ <=> 3-(4-Hydroxyphenyl)pyruvate + NADH + H+ (R03337, EC 1.1.1.237). Catalysed by hydroxycarboxylate dehydrogenase B: S58_50150.
* (R)-3-(4-Hydroxyphenyl)lactate <=> 3-(4-Hydroxyphenyl)pyruvate. (R)-3-(4-Hydroxyphenyl)lactate + NADP+ <=> 3-(4-Hydroxyphenyl)pyruvate + NADPH + H+ (R03339, EC 1.1.1.237). Catalysed by hydroxycarboxylate dehydrogenase B: S58_50150.
* 3,4-Dihydroxyphenylethyleneglycol <=> 3,4-Dihydroxymandelaldehyde. 3,4-Dihydroxyphenylethyleneglycol + NAD+ <=> 3,4-Dihydroxymandelaldehyde + NADH + H+ (R04880, EC 1.1.1.1). Catalysed by alcohol dehydrogenase: S58_03840; S-(hydroxymethyl)glutathione dehydrogenase / alcohol dehydrogenase: S58_22220, S58_25150, S58_67030; alcohol dehydrogenase, propanol-preferring: S58_23950, S58_41710, S58_47430, S58_51550.

Name of this pathway: Tyrosine metabolism - Bradyrhizobium oligotrophicum
KEGG pathway aol00350
Class: Metabolism > Amino acid metabolism

[Modules complete in this genome]
* Tyrosine degradation, tyrosine => homogentisate (M00044)
